Gluconeogenesis in Methylobacterium mesophilicum SR1.6/6

Class: Carbohydrate biosynthesis. Proteins placed by automatic annotation (unreviewed entries).

Member: triose-phosphate isomerase (EC 5.3.1.1). Genes: tpiA (MMSR116_15360, A0A6B9FL45)
  D-glyceraldehyde 3-phosphate = dihydroxyacetone phosphate [RHEA:18585]
Member: phosphoenolpyruvate carboxykinase (ATP) (EC 4.1.1.49). Genes: pckA (MMSR116_15160, A0A6B9FPC8)
  oxaloacetate + ATP = phosphoenolpyruvate + ADP + CO2 [RHEA:18617]
